Phenylalanine metabolism - Nguyenibacter sp. L1
KEGG pathway ngu00360
Organism: Nguyenibacter sp. L1 (Prokaryotes > Bacteria > Alphaproteobacteria > Nguyenibacter)
Genes are placed on KEGG's reference pathway by orthology. The organism may not use every step.
Class: Metabolism > Amino acid metabolism

[Reactions]
2-Hydroxy-2,4-pentadienoate => 4-Hydroxy-2-oxopentanoate. 2-Hydroxy-2,4-pentadienoate + H2O <=> 4-Hydroxy-2-oxopentanoate (R02601, EC 4.2.1.80). Catalysed by 2-keto-4-pentenoate hydratase: QN315_11275.
Phenylpyruvate <=> L-Phenylalanine. L-Phenylalanine + 2-Oxoglutarate <=> Phenylpyruvate + L-Glutamate (R00694, EC 2.6.1.1, 2.6.1.9). Catalysed by aspartate aminotransferase: QN315_18175, QN315_18180, QN315_05675, QN315_09380, QN315_13630; histidinol-phosphate aminotransferase: hisC (QN315_08545), QN315_12830.
D-Phenylalanine => Phenylpyruvate. D-Phenylalanine + H2O + Quinone <=> Phenylpyruvate + Ammonia + Hydroquinone (R01374, EC 1.4.5.1). Catalysed by D-amino-acid dehydrogenase: QN315_04675, QN315_05710, QN315_09445.
D-Phenylalanine <=> Phenylpyruvate. D-Phenylalanine + 2-Oxoglutarate <=> Phenylpyruvate + D-Glutamate (R01582, EC 2.6.1.21). Catalysed by D-alanine transaminase: QN315_12775.
2-Phenylacetamide => Phenylacetic acid. 2-Phenylacetamide + H2O <=> Phenylacetic acid + Ammonia (R02540, EC 3.5.1.4). Catalysed by amidase: QN315_07105.
L-Phenylalanine => Phenethylamine. L-Phenylalanine <=> Phenethylamine + CO2 (R00699, EC 4.1.1.28). Catalysed by aromatic-L-amino-acid/L-tryptophan decarboxylase: QN315_00955.
Phenethylamine <=> Phenylacetaldehyde. Phenethylamine + Oxygen + H2O <=> Phenylacetaldehyde + Ammonia + Hydrogen peroxide (R02613, EC 1.4.3.4). Catalysed by monoamine oxidase: QN315_15635, QN315_03265.
